Lipoprotein biosynthesis (N-acyl transfer) in Sphingobacterium psychroaquaticum

Class: Protein modification. Proteins placed by automatic annotation (unreviewed entries).

Member: apolipoprotein N-acyltransferase (EC 2.3.1.269). Genes: lnt (SAMN05660862_1371, A0A1X7J287)
  N-terminal S-1,2-diacyl-sn-glyceryl-L-cysteinyl-[lipoprotein] + a glycerophospholipid = N-acyl-S-1,2-diacyl-sn-glyceryl-L-cysteinyl-[lipoprotein] + a 2-acyl-sn-glycero-3-phospholipid + H(+) [RHEA:48228]
